UDP-alpha-D-glucuronate biosynthesis in Paracoccus methylarcula

Class: Nucleotide-sugar biosynthesis. Proteins placed by automatic annotation (unreviewed entries).

Sub-pathway: UDP-alpha-D-glucuronate from UDP-alpha-D-glucose
Step 1 of 1: UDP-glucose 6-dehydrogenase (EC 1.1.1.22). Genes: A7A09_000070 (A0A422R0T7)
  UDP-alpha-D-glucose + 2 NAD(+) + H2O = UDP-alpha-D-glucuronate + 2 NADH + 3 H(+) [RHEA:23596]
